Organism: Novipirellula herctigrandis. Proteins placed by automatic annotation (unreviewed entries).

Sub-pathway: D-glyceraldehyde 3-phosphate and glycerone phosphate from D-glucose
Step 2 of 4: glucose-6-phosphate isomerase (EC 5.3.1.9). Genes: pgi_2 (CA13_68950, A0A5C5YN92)
  alpha-D-glucose 6-phosphate = beta-D-fructose 6-phosphate [RHEA:11816]
Step 3 of 4: diphosphate--fructose-6-phosphate 1-phosphotransferase (EC 2.7.1.90). Genes: pfkA1_2 (CA13_58480, A0A5C5ZAY7), pfp (CA13_63050, A0A5C5ZBX6)
  beta-D-fructose 6-phosphate + diphosphate = beta-D-fructose 1,6-bisphosphate + phosphate + H(+) [RHEA:13613]
Step 3 of 4: 6-phosphofructokinase (EC 2.7.1.11). Genes: pfkA1_1 (CA13_22640, A0A5C5Z0B4), pfkA_1 (CA13_35970, A0A5C5Z502), pfkA_2 (CA13_49410, A0A5C5Z8Q9)
  beta-D-fructose 6-phosphate + ATP = beta-D-fructose 1,6-bisphosphate + ADP + H(+) [RHEA:16109]
Step 4 of 4: fructose-bisphosphate aldolase (EC 4.1.2.13). Genes: fda (CA13_48410, A0A5C5Z8H0)
  beta-D-fructose 1,6-bisphosphate = D-glyceraldehyde 3-phosphate + dihydroxyacetone phosphate [RHEA:14729]

Sub-pathway: D-glyceraldehyde 3-phosphate from glycerone phosphate
Step 1 of 1: triose-phosphate isomerase (EC 5.3.1.1). Genes: tpiA (CA13_15080, A0A5C5YYC7)
  D-glyceraldehyde 3-phosphate = dihydroxyacetone phosphate [RHEA:18585]

Sub-pathway: pyruvate from D-glyceraldehyde 3-phosphate
Step 2 of 5: phosphoglycerate kinase (EC 2.7.2.3). Genes: pgk (CA13_13070, A0A5C5YXU1)
  (2R)-3-phosphoglycerate + ATP = (2R)-3-phospho-glyceroyl phosphate + ADP [RHEA:14801]
Step 3 of 5: phosphoglycerate mutase (2,3-diphosphoglycerate-dependent) (EC 5.4.2.11); phosphoglycerate mutase (2,3-diphosphoglycerate-independent) (EC 5.4.2.12). Genes: gpmI (CA13_46710, A0A5C5Z7H3)
  (2R)-2-phosphoglycerate = (2R)-3-phosphoglycerate [RHEA:15901]
Step 4 of 5: phosphopyruvate hydratase (EC 4.2.1.11). Genes: eno (CA13_43470, A0A5C5Z6J2)
  (2R)-2-phosphoglycerate = phosphoenolpyruvate + H2O [RHEA:10164]
Step 5 of 5: pyruvate kinase (EC 2.7.1.40). Genes: pyk_1 (CA13_30620, A0A5C5Z2L9), pyk_2 (CA13_46680, A0A5C5Z7I1)
  pyruvate + ATP = phosphoenolpyruvate + ADP + H(+) [RHEA:18157]

Pathway: glycolysis (carbohydrate degradation) in Novipirellula herctigrandis.
